RNA polymerase in Koleobacter methoxysyntrophicus NRmbB1

Genome GCF_017301615.1 (Clostridia); 8 of 16 orthologous groups present.

- RpoA, DNA-directed RNA polymerase, alpha subunit/40 kD subunit (COG0202): H0A61_RS06780 (WP_206709190.1, 315 aa)
- RpoB, DNA-directed RNA polymerase, beta subunit/140 kD subunit (COG0085): H0A61_RS06590 (WP_241754959.1, 1228 aa)
- RpoC, DNA-directed RNA polymerase, beta' subunit/160 kD subunit (COG0086): H0A61_RS06595 (WP_206709154.1, 1180 aa)
- RpoD, DNA-directed RNA polymerase, sigma subunit (sigma70/sigma32) (COG0568): H0A61_RS12980 (WP_206707509.1, 368 aa)
- RpoE, DNA-directed RNA polymerase specialized sigma subunit, sigma24 family (COG1595): H0A61_RS00650 (WP_206708063.1, 140 aa), H0A61_RS06525 (WP_241754958.1, 214 aa), H0A61_RS09460 (WP_206706867.1, 180 aa), H0A61_RS09650 (WP_206706904.1, 198 aa), H0A61_RS09825 (WP_206706936.1, 184 aa), H0A61_RS10175 (WP_206706999.1, 183 aa)
- RpoN, DNA-directed RNA polymerase specialized sigma subunit, sigma54 homolog (COG1508): H0A61_RS14345 (WP_206707767.1, 464 aa)
- RpoZ, DNA-directed RNA polymerase, subunit K/omega (COG1758): H0A61_RS10970 (WP_206707150.1, 68 aa)
- FliA, DNA-directed RNA polymerase specialized sigma subunit (COG1191): H0A61_RS07930 (WP_206706582.1, 234 aa), H0A61_RS11455 (WP_206707243.1, 253 aa)
Not found in this genome: RpoE (COG3343), RpoEps (COG5503), RpoF (COG1460), RPB5 (COG2012), RPB7 (COG1095), RPB9 (COG1594), RPB11 (COG1761), RPC10 (COG1996)
